pyruvate decarboxylation to acetyl CoA

Organism: Eutrema salsugineum
Source: EsalsugineumCyc enzyme list, placed on PMN pathways by enzyme name (computationally predicted pathway/genome database)

Reaction steps:
1. coenzyme A + a [pyruvate dehydrogenase E2 protein] N6-S-acetyldihydrolipoyl-L-lysine => acetyl-CoA + a [pyruvate dehydrogenase E2 protein] N6-dihydrolipoyl-L-lysine (EC 2.3.1.12; RXN0-1133)
   enzyme: lipoate acetyltransferase, encoded by THHALV10010192M.G, THHALV10015368M.G, THHALV10020481M.G, THHALV10007561M.G, THHALV10004077M.G, THHALV10011375M.G
   follows step 3
2. a [pyruvate dehydrogenase E2 protein] N6-dihydrolipoyl-L-lysine + NAD+ => a [pyruvate dehydrogenase E2 protein] N6-lipoyl-L-lysine + NADH + H+ (EC 1.8.1.4; RXN0-1132)
   enzyme: dihydrolipoamide dehydrogenase, encoded by THHALV10020389M.G, THHALV10024608M.G, THHALV10020551M.G, THHALV10011408M.G
3. pyruvate + a [pyruvate dehydrogenase E2 protein] N6-lipoyl-L-lysine + H+ => a [pyruvate dehydrogenase E2 protein] N6-S-acetyldihydrolipoyl-L-lysine + CO2 (EC 1.2.4.1; RXN0-1134)
   enzyme: pyruvate:[dihydrolipoyllysine-residue acetyltransferase]-lipoyllysine 2-oxidoreductase, encoded by THHALV10007695M.G, THHALV10013888M.G, THHALV10007796M.G, THHALV10016731M.G, THHALV10018680M.G, THHALV10023514M.G, THHALV10007846M.G

Genes (17): THHALV10010192M.G, THHALV10015368M.G, THHALV10020481M.G, THHALV10007561M.G, THHALV10004077M.G, THHALV10011375M.G, THHALV10020389M.G, THHALV10024608M.G, THHALV10020551M.G, THHALV10011408M.G, THHALV10007695M.G, THHALV10013888M.G, THHALV10007796M.G, THHALV10016731M.G, THHALV10018680M.G, THHALV10023514M.G, THHALV10007846M.G

Identifier: PYRUVDEHYD-PWY
Synonyms: pyruvate dehydrogenase complex; acetyl-CoA biosynthesis I (pyruvate dehydrogenase complex); pyruvic acid decarboxylation to acetyl CoA; pyruvate dehydrogenase system
Pathway class: Acetyl-CoA Biosynthesis; Carboxylic Acid Degradation
Part of: superpathway of acetyl-CoA biosynthesis; superpathway of cytosolic glycolysis (plants), pyruvate dehydrogenase and TCA cycle
Linked pathways: pyruvate -> Glycolysis; acetyl-CoA -> TCA cycle
Evidence in the reference record: experimental

Summary (from the reference record of this pathway):
General Information: 2-Oxo acid dehydrogenase complexes convert 2-oxo acids to the corresponding acyl-CoA derivatives in an irreversible reaction. Five members of this family are known at present, including the pyruvate dehydrogenase complex, the 2-oxoglutarate dehydrogenase complex, the branched-chain α-keto acid dehydrogenase complex, the glycine dehydrogenase complex, and the acetoin dehydrogenase complex. The 2-oxo acid dehydrogenase complexes share a common structure. They consist of three main components, namely a 2-oxo acid dehydrogenase (E1), a dihydrolipoamide acyltransferase (E2), and dihydrolipoamide dehydrogenase (E3). Plants have two forms of pyruvate dehydrogenase complex, one in the plastid and the other in the mitochondrion. The two complexes have distinct physiological roles. The plastid pyruvate dehydrogenase complex provides the main acetyl-CoA source for de novo fatty acid biosynthesis (fatty acid biosynthesis initiation I). The mitochondrial complex provides acetyl-CoA for the TCA cycle II (plants and fungi) cycle and NADH for oxidative phosphorylation. Both complexes are feedback inhibited by acetyl-CoA and NADH. However the two complexes differ in other aspects of enzyme characteristics. The mitochondrial complex but not the plastid one is regulated by phosphorylation. The plastid complex requires higher Mg2+ concentration and more alkaline pH for maximal enzyme activity [PMID 12631264].
